Organism: Asparagus officinalis
Source: MapMan bin assignment (PLAZA 5.0)

Genes assigned to this bin (1):
- evm.TU.AsparagusV1_04.2527.V1.1

MapMan bin: Lipid metabolism > fatty acid biosynthesis > citrate shuttle > MPC pyruvate carrier complex > component MPC1
Identifier: 5.1.1.5.1
Parent bin: Lipid metabolism > fatty acid biosynthesis > citrate shuttle > MPC pyruvate carrier complex
